# Lysine biosynthesis - Corynebacterium hindlerae
KEGG pathway chin00300
Organism: Corynebacterium hindlerae (Prokaryotes > Bacteria > Actinomycetota > Corynebacterium)
Projected from a reference pathway through KEGG orthologs, so not all of it need apply to this organism.
Class: Metabolism > Amino acid metabolism

Lysine biosynthesis, DAP dehydrogenase pathway, aspartate => lysine (module M00526, complete in this genome):
Step 1: L-Aspartate => 4-Phospho-L-aspartate. ATP + L-Aspartate <=> ADP + 4-Phospho-L-aspartate (R00480, EC 2.7.2.4). Catalysed by aspartate kinase: J5O04_02605.
Step 2: 4-Phospho-L-aspartate => L-Aspartate 4-semialdehyde. L-Aspartate 4-semialdehyde + Orthophosphate + NADP+ <=> 4-Phospho-L-aspartate + NADPH + H+ (R02291, EC 1.2.1.11). Catalysed by aspartate-semialdehyde dehydrogenase: J5O04_02610.
Step 3: L-Aspartate 4-semialdehyde => (2S,4S)-4-Hydroxy-2,3,4,5-tetrahydrodipicolinate. L-Aspartate 4-semialdehyde + Pyruvate <=> (2S,4S)-4-Hydroxy-2,3,4,5-tetrahydrodipicolinate + H2O (R10147, EC 4.3.3.7). Catalysed by 4-hydroxy-tetrahydrodipicolinate synthase: dapA (J5O04_07060), J5O04_11465.
Step 4: (2S,4S)-4-Hydroxy-2,3,4,5-tetrahydrodipicolinate => 2,3,4,5-Tetrahydrodipicolinate. 2,3,4,5-Tetrahydrodipicolinate + NAD+ + H2O <=> (2S,4S)-4-Hydroxy-2,3,4,5-tetrahydrodipicolinate + NADH + H+ (R04198, EC 1.17.1.8). Catalysed by 4-hydroxy-tetrahydrodipicolinate reductase: J5O04_07050. Alternatively: 2,3,4,5-Tetrahydrodipicolinate + NADP+ + H2O <=> (2S,4S)-4-Hydroxy-2,3,4,5-tetrahydrodipicolinate + NADPH + H+ (R04199, EC 1.17.1.8). Catalysed by 4-hydroxy-tetrahydrodipicolinate reductase: J5O04_07050.
Step 5: 2,3,4,5-Tetrahydrodipicolinate => L-2-Amino-6-oxoheptanedioate. L-2-Amino-6-oxoheptanedioate <=> 2,3,4,5-Tetrahydrodipicolinate + H2O (R04336). Non-enzymatic.
Step 6: L-2-Amino-6-oxoheptanedioate <=> meso-2,6-Diaminoheptanedioate. meso-2,6-Diaminoheptanedioate + NADP+ + H2O <=> L-2-Amino-6-oxoheptanedioate + Ammonia + NADPH + H+ (R02755, EC 1.4.1.16). Catalysed by diaminopimelate dehydrogenase: J5O04_11965.
Step 7: meso-2,6-Diaminoheptanedioate => L-Lysine. meso-2,6-Diaminoheptanedioate <=> L-Lysine + CO2 (R00451, EC 4.1.1.20). Catalysed by diaminopimelate decarboxylase: lysA (J5O04_09500).

Lysine biosynthesis, succinyl-DAP pathway, aspartate => lysine (module M00016, partly present):
Step 1: L-Aspartate => 4-Phospho-L-aspartate. Reaction R00480 (J5O04_02605), as in step 1 of module M00526.
Step 2: 4-Phospho-L-aspartate => L-Aspartate 4-semialdehyde. Reaction R02291 (J5O04_02610), as in step 2 of module M00526.
Step 3: L-Aspartate 4-semialdehyde => (2S,4S)-4-Hydroxy-2,3,4,5-tetrahydrodipicolinate. Reaction R10147 (dapA, J5O04_11465), as in step 3 of module M00526.
Step 4: (2S,4S)-4-Hydroxy-2,3,4,5-tetrahydrodipicolinate => 2,3,4,5-Tetrahydrodipicolinate. Reaction R04198 (J5O04_07050), as in step 4 of module M00526. Alternatively: Reaction R04199 (J5O04_07050), as in step 4 of module M00526.
Step 5: 2,3,4,5-Tetrahydrodipicolinate => N-Succinyl-2-L-amino-6-oxoheptanedioate. Succinyl-CoA + 2,3,4,5-Tetrahydrodipicolinate + H2O <=> CoA + N-Succinyl-2-L-amino-6-oxoheptanedioate (R04365, EC 2.3.1.117). Catalysed by 2,3,4,5-tetrahydropyridine-2,6-dicarboxylate N-succinyltransferase: J5O04_06165.
Step 6: N-Succinyl-2-L-amino-6-oxoheptanedioate <=> N-Succinyl-LL-2,6-diaminoheptanedioate. N-Succinyl-LL-2,6-diaminoheptanedioate + 2-Oxoglutarate <=> N-Succinyl-2-L-amino-6-oxoheptanedioate + L-Glutamate (R04475, EC 2.6.1.17). Catalysed by acetylornithine/N-succinyldiaminopimelate aminotransferase: J5O04_08695; N-succinyldiaminopimelate aminotransferase: J5O04_08740.
Step 7: N-Succinyl-LL-2,6-diaminoheptanedioate => LL-2,6-Diaminoheptanedioate. Reaction R02734. No gene is listed for this step.
Step 8: LL-2,6-Diaminoheptanedioate <=> meso-2,6-Diaminoheptanedioate. Reaction R02735. No gene is listed for this step.
Step 9: meso-2,6-Diaminoheptanedioate => L-Lysine. Reaction R00451 (lysA), as in step 7 of module M00526.

Further reactions:
  meso-2,6-Diaminoheptanedioate => UDP-N-acetylmuramoyl-L-alanyl-gamma-D-glutamyl-meso-2,6-diaminopimelate. ATP + UDP-N-acetylmuramoyl-L-alanyl-D-glutamate + meso-2,6-Diaminoheptanedioate <=> ADP + Orthophosphate + UDP-N-acetylmuramoyl-L-alanyl-gamma-D-glutamyl-meso-2,6-diaminopimelate (R02788, EC 6.3.2.13). Catalysed by UDP-N-acetylmuramoyl-L-alanyl-D-glutamate--2,6-diaminopimelate ligase: J5O04_09775.
  UDP-N-acetylmuramoyl-L-alanyl-gamma-D-glutamyl-meso-2,6-diaminopimelate => UDP-N-acetylmuramoyl-L-alanyl-D-glutamyl-6-carboxy-L-lysyl-D-alanyl-D-alanine. ATP + UDP-N-acetylmuramoyl-L-alanyl-gamma-D-glutamyl-meso-2,6-diaminopimelate + D-Alanyl-D-alanine <=> ADP + Orthophosphate + UDP-N-acetylmuramoyl-L-alanyl-D-glutamyl-6-carboxy-L-lysyl-D-alanyl-D-alanine (R04617, EC 6.3.2.10). Catalysed by UDP-N-acetylmuramoyl-tripeptide--D-alanyl-D-alanine ligase: J5O04_09770.
  L-Homoserine <=> L-Aspartate 4-semialdehyde. L-Homoserine + NAD+ <=> L-Aspartate 4-semialdehyde + NADH + H+ (R01773, EC 1.1.1.3). Catalysed by homoserine dehydrogenase: J5O04_09495.
  L-Homoserine <=> L-Aspartate 4-semialdehyde. L-Homoserine + NADP+ <=> L-Aspartate 4-semialdehyde + NADPH + H+ (R01775, EC 1.1.1.3). Catalysed by homoserine dehydrogenase: J5O04_09495.

Modules complete in this genome:
  Lysine biosynthesis, DAP dehydrogenase pathway, aspartate => lysine (M00526)
